MapMan bin: Lipid metabolism > glycerolipid biosynthesis > phosphatidylcholine > phospho-base N-methyltransferase
Species: Allium sativum
Database: MapMan bin assignment (PLAZA 5.0)
Identifier: 5.2.5.1
Parent bin: Lipid metabolism > glycerolipid biosynthesis > phosphatidylcholine

Genes assigned to this bin (1):
- Asa8G02752
